A KEGG organism pathway
Organism: Hyaena hyaena (striped hyena) (Eukaryotes > Animals > Mammals > Carnivora)
Genes are placed on KEGG's reference pathway by orthology. The organism may not use every step.

## Interactions and regulation (reference wiring, genes placed by orthology)
  Key: -> activation, -| inhibition, => induced expression, =| repressed expression, --- binding, -+- dissociation, ..> indirect effect, -/- lost interaction, ... state change.
  APOC2 -> LPL
  ABCA1 --- APOA1
  APOA1 -> LCAT
  APOC1 -> LCAT
  APOH -> LPL
  ANGPTL8 -> ANGPTL3/ANGPTL4
  ANGPTL3/ANGPTL4 -| LPL
  APOA1 --- ABCA1
  APOB --- SORT1; LDLR
  LDLRAP1 --- LDLR
  APOE --- LRP1/LRP2
  LRPAP1 -| LRP1/LRP2
  MYLIP ubiquitinates LDLR
  NPC1 --- OSBPL5
  VDAC1 group (VDAC1, VDAC2, VDAC3, 120234907 [VDAC2]) --- TSPO/TSPO2
  TSPO/TSPO2 --- VDAC1 group
  VDAC1 group --- STAR
  SORT1 --- APOB

## Genes
  120232403: cholestanetriol 26-monooxygenase [K00488; EC 1.14.15.15]
  120246958: cytochrome P450 7A1 [K00489; EC 1.14.14.23]
  SOAT2 (120247273): sterol O-acyltransferase [K00637; EC 2.3.1.26]
  SOAT1 (120247467): sterol O-acyltransferase [K00637; EC 2.3.1.26]
  LCAT (120225290): lecithin-cholesterol acyltransferase [K00650; EC 2.3.1.43]
  LIPA (120223788): lysosomal acid lipase/cholesteryl ester hydrolase [K01052; EC 3.1.1.13]
  LPL (120234031): lipoprotein lipase [K01059; EC 3.1.1.34]
  APOE (120244254): apolipoprotein E [K04524]
  LRP1 (120224871): low-density lipoprotein receptor-related protein 1 (alpha-2-macroglobulin receptor) [K04550]
  ABCA1 (120236994): ATP-binding cassette, subfamily A (ABC1), member 1 [K05641]
  ABCB11 (120242845): bile salt export pump isoform X1 [K05664]
  ABCG5 (120232026): ATP-binding cassette, subfamily G (WHITE), member 5 (sterolin 1) [K05683]
  ABCG8 (120232025): ATP-binding cassette, subfamily G (WHITE), member 8 (sterolin 2) [K05684]
  TSPO (120233393): translocator protein [K05770]
  TSPO2 (120238697): translocator protein [K05770]
  VDAC1 (120238512): voltage-dependent anion-selective channel protein 1 [K05862]
  VAPA (120221590): vesicle-associated membrane protein-associated protein A [K06096]
  LRP2 (120242842): low-density lipoprotein receptor-related protein 2 [K06233]
  CD36 (120245416): platelet glycoprotein 4 [K06259]
  APOA1 (120229945): apolipoprotein A-I [K08757]
  APOA2 (120241389): apolipoprotein A-II [K08758]
  APOC3 (120230042): apolipoprotein C-III [K08759]
  APOA4 (120230041): apolipoprotein A-IV [K08760]
  PLTP (120243287): phospholipid transfer protein [K08761]
  ANGPTL4 (120244895): angiopoietin-related protein 4 [K08767]
  MYLIP (120244765): E3 ubiquitin-protein ligase MYLIP [K10637; EC 2.3.2.27]
  VAPB (120234868): vesicle-associated membrane protein-associated protein B [K10707]
  NPC1 (120221161): Niemann-Pick C1 protein [K12385]
  SORT1 (120244503): sortilin [K12388]
  LDLR (120244466): low-density lipoprotein receptor [K12473]
  LDLRAP1 (120231848): low density lipoprotein receptor adapter protein 1 isoform X1 [K12474]
  NPC2 (120231987): Niemann-Pick C2 protein [K13443]
  SCARB1 (120239051): scavenger receptor class B member 1 isoform X1 [K13885]
  NCEH1 (120234589): neutral cholesterol ester hydrolase 1 [K14349; EC 3.1.1.-]
  APOB (120224223): apolipoprotein B-100 [K14462]
  VDAC2 (120233718): voltage-dependent anion-selective channel protein 2 [K15040]
  120234907: LOW QUALITY PROTEIN: voltage-dependent anion-selective channel protein 2-like [K15040]
  VDAC3 (120234009): voltage-dependent anion-selective channel protein 3 isoform X1 [K15041]
  STAR (120238660): steroidogenic acute regulatory protein, mitochondrial [K16931]
  APOH (120234175): beta-2-glycoprotein 1 [K17305]
  OSBPL5 (120233905): oxysterol-binding protein-related protein 5 [K20464]
  LIPC (120230840): hepatic triacylglycerol lipase [K22283; EC 3.1.1.3]
  LIPG (120229721): endothelial lipase [K22284; EC 3.1.1.3]
  APOC1 (120240588): apolipoprotein C-I [K22286]
  APOC2 (120243071): apolipoprotein C-II [K22287]
  ANGPTL3 (120247420): angiopoietin-like 3 [K22288]
  ANGPTL8 (120244448): angiopoietin-like 8 [K22289]
  LRPAP1 (120231858): alpha-2-macroglobulin receptor-associated protein [K22290]

This pathway is Cholesterol metabolism - Hyaena hyaena (striped hyena).
KEGG pathway hhv04979
Class: Organismal Systems > Digestive system
